Pyruvate metabolism - Shewanella dokdonensis
KEGG pathway sdk00620
Organism: Shewanella dokdonensis (Prokaryotes > Bacteria > other Gammaproteobacteria > Shewanella)
Derived from the reference map by orthology, which does not show that the pathway is active here.
Class: Metabolism > Carbohydrate metabolism

Phosphate acetyltransferase-acetate kinase pathway, acetyl-CoA => acetate (module M00579, complete in this genome):
Step 1: Acetyl-CoA <=> Acetyl phosphate. Acetyl-CoA + Orthophosphate <=> CoA + Acetyl phosphate (R00230, EC 2.3.1.8). Catalysed by phosphate acetyltransferase: pta (KHX94_01225).
Step 2: Acetyl phosphate <=> Acetate. ATP + Acetate <=> ADP + Acetyl phosphate (R00315, EC 2.7.2.1). Catalysed by acetate kinase: ackA (KHX94_01220).

CAM (Crassulacean acid metabolism), dark (module M00168, complete in this genome):
Step 1: Phosphoenolpyruvate + CO2 => Oxaloacetate. Orthophosphate + Oxaloacetate <=> H2O + Phosphoenolpyruvate + CO2 (R00345, EC 4.1.1.31). Catalysed by phosphoenolpyruvate carboxylase: ppc (KHX94_10325).
Step 2: Oxaloacetate <=> (S)-Malate. (S)-Malate + NAD+ <=> Oxaloacetate + NADH + H+ (R00342, EC 1.1.1.37). Catalysed by malate dehydrogenase: mdh (KHX94_04795).

Further reactions:
* [Dihydrolipoyllysine-residue acetyltransferase] S-acetyldihydrolipoyllysine <=> Acetyl-CoA + Enzyme N6-(dihydrolipoyl)lysine. Acetyl-CoA + Enzyme N6-(dihydrolipoyl)lysine <=> CoA + [Dihydrolipoyllysine-residue acetyltransferase] S-acetyldihydrolipoyllysine (R02569, EC 2.3.1.12). Catalysed by pyruvate dehydrogenase E2 component (dihydrolipoyllysine-residue acetyltransferase): aceF (KHX94_07265).
* Enzyme N6-(dihydrolipoyl)lysine <=> Enzyme N6-(lipoyl)lysine. Enzyme N6-(dihydrolipoyl)lysine + NAD+ <=> Enzyme N6-(lipoyl)lysine + NADH + H+ (R07618, EC 1.8.1.4). Catalysed by dihydrolipoyl dehydrogenase: lpdA (KHX94_07260).
* (S)-Malate <=> Pyruvate + CO2. (S)-Malate + NADP+ <=> Pyruvate + CO2 + NADPH + H+ (R00216, EC 1.1.1.40). Catalysed by malate dehydrogenase (oxaloacetate-decarboxylating)(NADP+): KHX94_11080.
* Pyruvate <=> Phosphoenolpyruvate. ATP + Pyruvate + H2O <=> AMP + Phosphoenolpyruvate + Orthophosphate (R00199, EC 2.7.9.2). Catalysed by pyruvate, water dikinase: ppsA (KHX94_19595).
* Phosphoenolpyruvate => Pyruvate. ATP + Pyruvate <=> ADP + Phosphoenolpyruvate (R00200, EC 2.7.1.40). Catalysed by pyruvate kinase: pyk (KHX94_17770).
* Acetyl phosphate => Acetate. Acetyl phosphate + H2O <=> Acetate + Orthophosphate (R00317, EC 3.6.1.7). Catalysed by acylphosphatase: KHX94_01930.
* Acetate <=> Acetyl adenylate. ATP + Acetate <=> Diphosphate + Acetyl adenylate (R00316, EC 6.2.1.1). Catalysed by acetyl-CoA synthetase: acs (KHX94_19665).
* Acetyl adenylate <=> Acetyl-CoA. Acetyl adenylate + CoA <=> AMP + Acetyl-CoA (R00236, EC 6.2.1.1). Catalysed by acetyl-CoA synthetase: acs.
* Acetyl-CoA => (R)-2-Hydroxybutane-1,2,4-tricarboxylate. Acetyl-CoA + H2O + 2-Oxoglutarate <=> (R)-2-Hydroxybutane-1,2,4-tricarboxylate + CoA (R00271, EC 2.3.3.14). Catalysed by homocitrate synthase NifV: nifV (KHX94_12855).
* Acetyl-CoA => (S)-Malate. (S)-Malate + CoA <=> Acetyl-CoA + H2O + Glyoxylate (R00472, EC 2.3.3.9). Catalysed by malate synthase: aceB (KHX94_16275).
* (S)-Malate <=> Pyruvate. (S)-Malate + NAD+ <=> Pyruvate + CO2 + NADH + H+ (R00214, EC 1.1.1.38). Catalysed by malate dehydrogenase (oxaloacetate-decarboxylating): KHX94_14195.
* Pyruvate => Oxaloacetate. ATP + Pyruvate + HCO3- <=> ADP + Orthophosphate + Oxaloacetate (R00344, EC 6.4.1.1). Catalysed by pyruvate carboxylase subunit A: KHX94_11945; pyruvate carboxylase subunit B: oadA (KHX94_11950).
* Pyruvate => Acetate. Pyruvate + Ubiquinone + H2O <=> Acetate + Ubiquinol + CO2 (R03145, EC 1.2.5.1). Catalysed by pyruvate dehydrogenase (quinone): poxB (KHX94_12635).
* Acetyl-CoA => alpha-Isopropylmalate. alpha-Isopropylmalate + CoA <=> Acetyl-CoA + 3-Methyl-2-oxobutanoic acid + H2O (R01213, EC 2.3.3.13). Catalysed by 2-isopropylmalate synthase: leuA (KHX94_07490).
* Phosphoenolpyruvate => Pyruvate. Nucleoside triphosphate + Pyruvate <=> NDP + Phosphoenolpyruvate (R02320, EC 2.7.1.40). Catalysed by pyruvate kinase: pyk.
* Fumarate => Succinate. Quinone + Succinate <=> Hydroquinone + Fumarate (R02164, EC 1.3.5.1). Catalysed by succinate dehydrogenase flavoprotein subunit: frdA (KHX94_13170); succinate dehydrogenase iron-sulfur subunit: KHX94_13175; succinate dehydrogenase subunit C: frdC (KHX94_13180); succinate dehydrogenase subunit D: frdD (KHX94_13185); succinate dehydrogenase iron-sulfur subunit: KHX94_06600; succinate dehydrogenase subunit C: KHX94_06610.
* (S)-Lactate <=> Pyruvate. (S)-Lactate + NAD+ <=> Pyruvate + NADH + H+ (R00703, EC 1.1.1.27). Catalysed by L-lactate dehydrogenase: KHX94_04585.
* Ethanol <=> Acetaldehyde. Ethanol + NADP+ <=> Acetaldehyde + NADPH + H+ (R00746, EC 1.1.1.2). Catalysed by alcohol dehydrogenase (NADP+): KHX94_19080, KHX94_19110.
* Ethanol <=> Acetaldehyde. Ethanol + NAD+ <=> Acetaldehyde + NADH + H+ (R00754, EC 1.1.1.1). Catalysed by alcohol dehydrogenase: yiaY (KHX94_04355).
* (R)-S-Lactoylglutathione => (R)-Lactate. (R)-S-Lactoylglutathione + H2O <=> Glutathione + (R)-Lactate (R01736, EC 3.1.2.6). Catalysed by hydroxyacylglutathione hydrolase: KHX94_17140, gloB (KHX94_19185).
* (R)-S-Lactoylglutathione <=> Methylglyoxal. (R)-S-Lactoylglutathione <=> Glutathione + Methylglyoxal (R02530, EC 4.4.1.5). Catalysed by lactoylglutathione lyase: gloA (KHX94_17640).

Modules complete in this genome:
* Phosphate acetyltransferase-acetate kinase pathway, acetyl-CoA => acetate (M00579)
* CAM (Crassulacean acid metabolism), dark (M00168)
